# Coenzyme metabolism

Organism: Manihot esculenta
Source: MapMan bin assignment (MapMan store resource 540)

Coenzyme metabolism > molybdenum cofactor biosynthesis (7):
LOC110611787, LOC110612109, LOC110616284, LOC110617318, LOC110625375, LOC110626395, LOC110628381

Coenzyme metabolism > FMN/FAD biosynthesis (14):
LOC110602923, LOC110627669, LOC110627347, LOC110629045, LOC110628648, manes.08g072300, LOC110620131, manes.08g072500, LOC110613995, LOC110619359, LOC110602824, LOC110626522, LOC110617676, LOC110616082

Coenzyme metabolism > iron-sulfur cluster assembly machinery (53):
LOC110599812, LOC110599926, LOC110601252, LOC110602126, LOC110603000, LOC110603348, LOC110603654, LOC110604119, LOC110604257, LOC110609548, LOC110609938, LOC110610024, LOC110610458, LOC110611238, LOC110612955, LOC110614018, LOC110615298, LOC110616267, LOC110617622, LOC110618021, LOC110619268, LOC110619410, LOC110619832, LOC110619993, LOC110621003,
LOC110621755, LOC110621757, LOC110621760, LOC110622125, LOC110622182, LOC110624471, LOC110624838, LOC110626394, LOC110626547, LOC110627336, LOC110628294, LOC110628347, LOC110628545, LOC110628558, LOC110630380, LOC110630924, LOC110631143, manes.02g208900, manes.03g078200, manes.06g087400, manes.09g055900, manes.09g079100, manes.13g071100, manes.14g065100, manes.14g156700,
manes.18g114000, manes.s011200, manes.s086500

Coenzyme metabolism > tetrapyrrole biosynthesis (28):
LOC110599679, LOC110603912, LOC110604215, LOC110605517, LOC110605855, LOC110606311, LOC110608976, LOC110609231, LOC110610189, LOC110611834, LOC110611944, LOC110614517, LOC110615224, LOC110615795, LOC110617679, LOC110617744, LOC110619094, LOC110619777, LOC110622297, LOC110624253, LOC110624361, LOC110625180, LOC110626358, LOC110627009, LOC110631338,
manes.08g144700, manes.13g088700, manes.18g078500

Coenzyme metabolism > chlorophyll metabolism (37):
- LOC110599909 (geranylgeranyl diphosphate reductase, chloroplastic)
- LOC110601006 (protochlorophyllide reductase, chloroplastic)
- LOC110601712 (protein CHAPERONE-LIKE PROTEIN OF POR1, chloroplastic)
- LOC110602306 (divinyl chlorophyllide a 8-vinyl-reductase, chloroplastic)
- LOC110602547 (7-hydroxymethyl chlorophyll a reductase, chloroplastic)
- LOC110602632 (ycf54-like protein)
- LOC110602939 (probable chlorophyll(ide) b reductase NYC1, chloroplastic)
- LOC110602987 (magnesium-chelatase subunit ChlI, chloroplastic)
- LOC110603190 (pheophytinase, chloroplastic)
- LOC110603639 (protein STAY-GREEN homolog, chloroplastic)
- LOC110605110 (magnesium-chelatase subunit ChlI, chloroplastic)
- LOC110605520 (uncharacterized LOC110605520)
- LOC110605783 (uncharacterized LOC110605783)
- LOC110606316 (magnesium dechelatase SGRL, chloroplastic)
- LOC110609367 (chlorophyllide a oxygenase, chloroplastic)
- LOC110610272 (protochlorophyllide reductase, chloroplastic)
- LOC110611886 (chlorophyllase-2)
- LOC110612182 (probable chlorophyll(ide) b reductase NYC1, chloroplastic)
- LOC110613441 (pheophorbide a oxygenase, chloroplastic)
- LOC110614262 (protein CHAPERONE-LIKE PROTEIN OF POR1, chloroplastic)
- LOC110614412 (chlorophyllase-1, chloroplastic)
- LOC110616782 (magnesium protoporphyrin IX methyltransferase, chloroplastic)
- LOC110617073 (protein CHAPERONE-LIKE PROTEIN OF POR1, chloroplastic)
- LOC110620493 (magnesium-chelatase subunit ChlH, chloroplastic)
- LOC110621067 (protein STAY-GREEN homolog, chloroplastic)
- LOC110623146 (chlorophyll synthase, chloroplastic)
- LOC110623376 (magnesium-protoporphyrin IX monomethyl ester [oxidative] cyclase, chloroplastic)
- LOC110626019 (tetrapyrrole-binding protein, chloroplastic)
- LOC110626942 (chlorophyllase-1)
- LOC110629083 (red chlorophyll catabolite reductase, chloroplastic)
- LOC110630037 (protochlorophyllide reductase)
- LOC110630811 (magnesium-chelatase subunit ChlD, chloroplastic)
- manes.02g209400
- manes.03g108000
- manes.06g024300
- manes.s049800
- manes.s074000

Coenzyme metabolism > phylloquinone biosynthesis (10):
- LOC110599831 (protein PHYLLO, chloroplastic)
- LOC110601697 (protein VTE6, chloroplastic)
- LOC110618461 (2-carboxy-1,4-naphthoquinone phytyltransferase, chloroplastic)
- LOC110628266 (2-phytyl-1,4-beta-naphthoquinone methyltransferase, chloroplastic)
- LOC110630691 (isochorismate synthase 2, chloroplastic)
- LOC110611987 (1,4-dihydroxy-2-naphthoyl-CoA thioesterase 1)
- LOC110612265 (protein VTE6, chloroplastic)
- LOC110629336 (1,4-dihydroxy-2-naphthoyl-CoA synthase, peroxisomal)
- manes.03g112200
- LOC110629107 (2-phytyl-1,4-beta-naphthoquinone methyltransferase, chloroplastic)

Coenzyme metabolism > lipoic acid biosynthesis (3):
- LOC110631295 (octanoyltransferase LIP2, mitochondrial)
- manes.05g166100
- LOC110630235 (lipoyl synthase, mitochondrial)

Coenzyme metabolism > thiamine pyrophosphate biosynthesis (15):
LOC110601629, LOC110614677, LOC110611614, LOC110610461, LOC110611755, LOC110620074, manes.02g121700, LOC110625111, LOC110601845, LOC110622599, LOC110601884, LOC110616265, LOC110630194, LOC110620070, LOC110612534

Coenzyme metabolism > S-adenosyl methionine (SAM) cycle (8):
LOC110601593, LOC110611193, LOC110613058, LOC110613582, LOC110615129, LOC110621201, LOC110621264, LOC110623206

Coenzyme metabolism > coenzyme A biosynthesis (14):
LOC110599613 LOC110599927 LOC110604814 LOC110606260 LOC110615500 LOC110615895 LOC110616463 LOC110617335 LOC110618317 LOC110627960 LOC110628289 LOC110629827 LOC110630055 manes.12g040900

Coenzyme metabolism > tetrahydrofolate metabolism (29):
- LOC110602166 (gamma-glutamyl hydrolase 2)
- LOC110602285 (D-amino-acid transaminase, chloroplastic)
- LOC110605801 (5-formyltetrahydrofolate cyclo-ligase-like protein COG0212)
- LOC110606532 (bifunctional dihydrofolate reductase-thymidylate synthase)
- LOC110610408 (gamma-glutamyl hydrolase 2)
- LOC110610822 (D-amino-acid transaminase, chloroplastic-like)
- LOC110611970 (D-amino-acid transaminase, chloroplastic)
- LOC110612422 (bifunctional protein FolD 2)
- LOC110612936 (bifunctional protein FolD 4, chloroplastic)
- LOC110613044 (bifunctional dihydrofolate reductase-thymidylate synthase 1)
- LOC110616576 (5-formyltetrahydrofolate cyclo-ligase, mitochondrial)
- LOC110616820 (nudix hydrolase 1)
- LOC110618018 (dihydrofolate synthetase)
- LOC110619099 (formyltetrahydrofolate deformylase 1, mitochondrial)
- LOC110619306 (aminodeoxychorismate synthase, chloroplastic)
- LOC110620275 (dihydroneopterin aldolase 2)
- LOC110620846 (folylpolyglutamate synthase)
- LOC110622226 (folylpolyglutamate synthase)
- LOC110622922 (bifunctional protein FolD 1, mitochondrial)
- LOC110624355 (methylenetetrahydrofolate reductase 2)
- LOC110624587 (folate synthesis bifunctional protein, mitochondrial)
- LOC110624870 (folylpolyglutamate synthase)
- LOC110624872 (folylpolyglutamate synthase)
- LOC110626513 (bifunctional dihydrofolate reductase-thymidylate synthase)
- LOC110628480 (GTP cyclohydrolase 1)
- LOC110629877 (GTP cyclohydrolase 1)
- manes.03g089600
- manes.05g064400
- manes.15g081700

Coenzyme metabolism > biotin biosynthesis (4):
LOC110609471, LOC110616478, LOC110617283, LOC110614054

Coenzyme metabolism > pyridoxalphosphate biosynthesis (6):
- LOC110612502 (probable pyridoxal 5'-phosphate synthase subunit PDX2)
- LOC110613092 (pyridoxal 5'-phosphate synthase-like subunit PDX1.2)
- LOC110613697 (probable pyridoxal 5'-phosphate synthase subunit PDX1)
- LOC110619635 (pyridoxal kinase)
- LOC110623171 (probable pyridoxal 5'-phosphate synthase subunit PDX1)
- LOC110625551 (pyridoxal 5'-phosphate synthase-like subunit PDX1.2)

Coenzyme metabolism > prenylquinone biosynthesis (20):
- LOC110601874 (solanesyl diphosphate synthase 2, chloroplastic)
- LOC110602226 (2-methyl-6-phytyl-1,4-hydroquinone methyltransferase, chloroplastic)
- LOC110603598 (protein ACTIVITY OF BC1 COMPLEX KINASE 1, chloroplastic)
- LOC110605603 (ubiquinone biosynthesis O-methyltransferase, mitochondrial)
- LOC110611451 (2-methyl-6-phytyl-1,4-hydroquinone methyltransferase, chloroplastic)
- LOC110612007 (ubiquinone biosynthesis monooxygenase COQ6, mitochondrial)
- LOC110612028 (ubiquinone biosynthesis protein COQ9-B, mitochondrial)
- LOC110612034 (solanesyl diphosphate synthase 3, chloroplastic/mitochondrial)
- LOC110612055 (protein ACTIVITY OF BC1 COMPLEX KINASE 1, chloroplastic)
- LOC110613898 (4-coumarate:CoA ligase 1)
- LOC110614260 (ubiquinone biosynthesis protein COQ4 homolog, mitochondrial)
- LOC110615165 (2-methyl-6-phytyl-1,4-hydroquinone methyltransferase, chloroplastic)
- LOC110616228 (protein ABC transporter 1, mitochondrial)
- LOC110621278 (homogentisate solanesyltransferase, chloroplastic)
- LOC110621415 (4-coumarate--CoA ligase 2)
- LOC110622826 (4-coumarate--CoA ligase 2)
- LOC110626457 (4-coumarate--CoA ligase 1)
- LOC110627749 (ubiquinone biosynthesis O-methyltransferase, mitochondrial)
- LOC110631250 (4-coumarate--CoA ligase 2)
- manes.08g071800

Coenzyme metabolism > NAD/NADP biosynthesis (26):
- LOC110618802 (nicotinamidase 1)
- LOC110611178 (nudix hydrolase 8)
- manes.15g059600
- LOC110622419 (nudix hydrolase 2)
- LOC110630470 (nicotinamidase 1)
- LOC110617622 (quinolinate synthase, chloroplastic)
- LOC110620412 (nudix hydrolase 2)
- LOC110629650 (nudix hydrolase 2)
- LOC110600185 (NAD(H) kinase 1)
- LOC110611262 (nudix hydrolase 2)
- LOC110617726 (NAD(H) kinase 1)
- LOC110628519 (nicotinamidase 1)
- LOC110601536 (nicotinamidase 2)
- LOC110608555 (glutamine-dependent NAD(+) synthetase)
- LOC110601218 (NADH kinase)
- LOC110609637 (glutamine-dependent NAD(+) synthetase)
- LOC110628625 (nicotinate phosphoribosyltransferase 2)
- LOC110609407 (nudix hydrolase 8)
- LOC110619951 (nicotinate N-methyltransferase 1)
- LOC110605274 (nicotinate-nucleotide pyrophosphorylase [carboxylating], chloroplastic)
- LOC110602330 (nudix hydrolase 10)
- LOC110610679 (nicotinamide/nicotinic acid mononucleotide adenylyltransferase)
- LOC110606709 (NAD kinase 2, chloroplastic)
- LOC110630090 (nudix hydrolase 7)
- LOC110599926 (quinolinate synthase, chloroplastic)
- LOC110605392 (L-aspartate oxidase, chloroplastic)

Identifier: 7
Child terms with annotated genes: Coenzyme metabolism > molybdenum cofactor biosynthesis (7); Coenzyme metabolism > FMN/FAD biosynthesis (14); Coenzyme metabolism > iron-sulfur cluster assembly machinery (53); Coenzyme metabolism > tetrapyrrole biosynthesis (28); Coenzyme metabolism > chlorophyll metabolism (37); Coenzyme metabolism > phylloquinone biosynthesis (10); Coenzyme metabolism > lipoic acid biosynthesis (3); Coenzyme metabolism > thiamine pyrophosphate biosynthesis (15); Coenzyme metabolism > S-adenosyl methionine (SAM) cycle (8); Coenzyme metabolism > coenzyme A biosynthesis (14); Coenzyme metabolism > tetrahydrofolate metabolism (29); Coenzyme metabolism > biotin biosynthesis (4); Coenzyme metabolism > pyridoxalphosphate biosynthesis (6); Coenzyme metabolism > prenylquinone biosynthesis (20); Coenzyme metabolism > NAD/NADP biosynthesis (26)
